Fatty acid elongation - Branchiostoma belcheri (Belcher's lancelet)
KEGG pathway bbel00062
Organism: Branchiostoma belcheri (Belcher's lancelet) (Eukaryotes > Animals > other Chordates > Cephalochordates)
The steps and any description are KEGG's general ones. This genome's genes are matched to them by orthology.
Class: Metabolism > Lipid metabolism

Fatty acid elongation in mitochondria (module M00085, complete in this genome)
(1) Acyl-CoA + Acetyl-CoA => 3-Oxoacyl-CoA. Acyl-CoA + Acetyl-CoA <=> CoA + 3-Oxoacyl-CoA (R00391, EC 2.3.1.16). Catalysed by acetyl-CoA acyltransferase 2: 109468596; acetyl-CoA acyltransferase: 109480959.
(2) 3-Oxoacyl-CoA <=> (3S)-3-Hydroxyacyl-CoA. (3S)-3-Hydroxyacyl-CoA + NAD+ <=> 3-Oxoacyl-CoA + NADH + H+ (R01778, EC 1.1.1.211, 1.1.1.35). Catalysed by 3-hydroxyacyl-CoA dehydrogenase: 109474151; enoyl-CoA hydratase / long-chain 3-hydroxyacyl-CoA dehydrogenase: 109480946.
(3) (3S)-3-Hydroxyacyl-CoA <=> trans-2,3-Dehydroacyl-CoA. (3S)-3-Hydroxyacyl-CoA <=> trans-2,3-Dehydroacyl-CoA + H2O (R02685, EC 4.2.1.17). Catalysed by enoyl-CoA hydratase: 109464975; enoyl-CoA hydratase / long-chain 3-hydroxyacyl-CoA dehydrogenase: 109480946.
(4) trans-2,3-Dehydroacyl-CoA => Acyl-CoA. Acyl-CoA + NADP+ <=> trans-2,3-Dehydroacyl-CoA + NADPH + H+ (R07162, EC 1.3.1.38). Catalysed by mitochondrial enoyl-[acyl-carrier protein] reductase / trans-2-enoyl-CoA reductase: 109468479.
(5) From the substrate of step 1: Butanoyl-CoA + Acetyl-CoA => 3-Oxohexanoyl-CoA. Acetyl-CoA + Butanoyl-CoA <=> CoA + 3-Oxohexanoyl-CoA (R01177, EC 2.3.1.16). Catalysed by acetyl-CoA acyltransferase 2: 109468596; acetyl-CoA acyltransferase: 109480959.
(6) 3-Oxohexanoyl-CoA <=> (S)-Hydroxyhexanoyl-CoA. (S)-Hydroxyhexanoyl-CoA + NAD+ <=> 3-Oxohexanoyl-CoA + NADH + H+ (R04748, EC 1.1.1.211, 1.1.1.35). Catalysed by 3-hydroxyacyl-CoA dehydrogenase: 109474151; enoyl-CoA hydratase / long-chain 3-hydroxyacyl-CoA dehydrogenase: 109480946.
(7) (S)-Hydroxyhexanoyl-CoA <=> trans-Hex-2-enoyl-CoA. (S)-Hydroxyhexanoyl-CoA <=> trans-Hex-2-enoyl-CoA + H2O (R04749, EC 4.2.1.17). Catalysed by enoyl-CoA hydratase: 109464975; enoyl-CoA hydratase / long-chain 3-hydroxyacyl-CoA dehydrogenase: 109480946.
(8) trans-Hex-2-enoyl-CoA => Hexanoyl-CoA. trans-Hex-2-enoyl-CoA + NADPH + H+ <=> Hexanoyl-CoA + NADP+ (R06985, EC 1.3.1.38). Catalysed by mitochondrial enoyl-[acyl-carrier protein] reductase / trans-2-enoyl-CoA reductase: 109468479.
(9) Hexanoyl-CoA + Acetyl-CoA => 3-Oxooctanoyl-CoA. Hexanoyl-CoA + Acetyl-CoA <=> CoA + 3-Oxooctanoyl-CoA (R04747, EC 2.3.1.16). Catalysed by acetyl-CoA acyltransferase 2: 109468596; acetyl-CoA acyltransferase: 109480959.
(10) 3-Oxooctanoyl-CoA <=> (S)-3-Hydroxyoctanoyl-CoA. (S)-3-Hydroxyoctanoyl-CoA + NAD+ <=> 3-Oxooctanoyl-CoA + NADH + H+ (R04745, EC 1.1.1.211, 1.1.1.35). Catalysed by 3-hydroxyacyl-CoA dehydrogenase: 109474151; enoyl-CoA hydratase / long-chain 3-hydroxyacyl-CoA dehydrogenase: 109480946.
(11) (S)-3-Hydroxyoctanoyl-CoA <=> trans-Oct-2-enoyl-CoA. (S)-3-Hydroxyoctanoyl-CoA <=> trans-Oct-2-enoyl-CoA + H2O (R04746, EC 4.2.1.17). Catalysed by enoyl-CoA hydratase: 109464975; enoyl-CoA hydratase / long-chain 3-hydroxyacyl-CoA dehydrogenase: 109480946.
(12) trans-Oct-2-enoyl-CoA => Octanoyl-CoA. Octanoyl-CoA + NADP+ <=> trans-Oct-2-enoyl-CoA + NADPH + H+ (R03776, EC 1.3.1.38). Catalysed by mitochondrial enoyl-[acyl-carrier protein] reductase / trans-2-enoyl-CoA reductase: 109468479.
(13) Octanoyl-CoA + Acetyl-CoA => 3-Oxodecanoyl-CoA. Octanoyl-CoA + Acetyl-CoA <=> CoA + 3-Oxodecanoyl-CoA (R03778, EC 2.3.1.16). Catalysed by acetyl-CoA acyltransferase 2: 109468596; acetyl-CoA acyltransferase: 109480959.
(14) 3-Oxodecanoyl-CoA <=> (S)-Hydroxydecanoyl-CoA. (S)-Hydroxydecanoyl-CoA + NAD+ <=> 3-Oxodecanoyl-CoA + NADH + H+ (R04743, EC 1.1.1.211, 1.1.1.35). Catalysed by 3-hydroxyacyl-CoA dehydrogenase: 109474151; enoyl-CoA hydratase / long-chain 3-hydroxyacyl-CoA dehydrogenase: 109480946.
(15) (S)-Hydroxydecanoyl-CoA <=> trans-Dec-2-enoyl-CoA. (S)-Hydroxydecanoyl-CoA <=> trans-Dec-2-enoyl-CoA + H2O (R04744, EC 4.2.1.17). Catalysed by enoyl-CoA hydratase: 109464975; enoyl-CoA hydratase / long-chain 3-hydroxyacyl-CoA dehydrogenase: 109480946.
(16) trans-Dec-2-enoyl-CoA => Decanoyl-CoA. Decanoyl-CoA + NADP+ <=> trans-Dec-2-enoyl-CoA + NADPH + H+ (R04753, EC 1.3.1.38). Catalysed by mitochondrial enoyl-[acyl-carrier protein] reductase / trans-2-enoyl-CoA reductase: 109468479.
(17) Decanoyl-CoA + Acetyl-CoA => 3-Oxododecanoyl-CoA. Decanoyl-CoA + Acetyl-CoA <=> CoA + 3-Oxododecanoyl-CoA (R04742, EC 2.3.1.16). Catalysed by acetyl-CoA acyltransferase 2: 109468596; acetyl-CoA acyltransferase: 109480959.
(18) 3-Oxododecanoyl-CoA <=> (S)-3-Hydroxydodecanoyl-CoA. (S)-3-Hydroxydodecanoyl-CoA + NAD+ <=> 3-Oxododecanoyl-CoA + NADH + H+ (R04741, EC 1.1.1.211, 1.1.1.35). Catalysed by 3-hydroxyacyl-CoA dehydrogenase: 109474151; enoyl-CoA hydratase / long-chain 3-hydroxyacyl-CoA dehydrogenase: 109480946.
(19) (S)-3-Hydroxydodecanoyl-CoA <=> 2-trans-Dodecenoyl-CoA. (S)-3-Hydroxydodecanoyl-CoA <=> 2-trans-Dodecenoyl-CoA + H2O (R04170, EC 4.2.1.17). Catalysed by enoyl-CoA hydratase: 109464975; enoyl-CoA hydratase / long-chain 3-hydroxyacyl-CoA dehydrogenase: 109480946.
(20) 2-trans-Dodecenoyl-CoA => Lauroyl-CoA. Lauroyl-CoA + NADP+ <=> 2-trans-Dodecenoyl-CoA + NADPH + H+ (R03856, EC 1.3.1.38). Catalysed by mitochondrial enoyl-[acyl-carrier protein] reductase / trans-2-enoyl-CoA reductase: 109468479.
(21) Lauroyl-CoA + Acetyl-CoA => 3-Oxotetradecanoyl-CoA. Lauroyl-CoA + Acetyl-CoA <=> CoA + 3-Oxotetradecanoyl-CoA (R03858, EC 2.3.1.16). Catalysed by acetyl-CoA acyltransferase 2: 109468596; acetyl-CoA acyltransferase: 109480959.
(22) 3-Oxotetradecanoyl-CoA <=> (S)-3-Hydroxytetradecanoyl-CoA. (S)-3-Hydroxytetradecanoyl-CoA + NAD+ <=> 3-Oxotetradecanoyl-CoA + NADH (R04739, EC 1.1.1.211, 1.1.1.35). Catalysed by 3-hydroxyacyl-CoA dehydrogenase: 109474151; enoyl-CoA hydratase / long-chain 3-hydroxyacyl-CoA dehydrogenase: 109480946.
(23) (S)-3-Hydroxytetradecanoyl-CoA <=> trans-Tetradec-2-enoyl-CoA. (S)-3-Hydroxytetradecanoyl-CoA <=> trans-Tetradec-2-enoyl-CoA + H2O (R04740, EC 4.2.1.17). Catalysed by enoyl-CoA hydratase: 109464975; enoyl-CoA hydratase / long-chain 3-hydroxyacyl-CoA dehydrogenase: 109480946.
(24) trans-Tetradec-2-enoyl-CoA => Tetradecanoyl-CoA. Tetradecanoyl-CoA + NADP+ <=> trans-Tetradec-2-enoyl-CoA + NADPH + H+ (R03989, EC 1.3.1.38). Catalysed by mitochondrial enoyl-[acyl-carrier protein] reductase / trans-2-enoyl-CoA reductase: 109468479.
(25) Tetradecanoyl-CoA + Acetyl-CoA => 3-Oxopalmitoyl-CoA. Tetradecanoyl-CoA + Acetyl-CoA <=> CoA + 3-Oxopalmitoyl-CoA (R03991, EC 2.3.1.16). Catalysed by acetyl-CoA acyltransferase 2: 109468596; acetyl-CoA acyltransferase: 109480959.
(26) 3-Oxopalmitoyl-CoA <=> (S)-3-Hydroxyhexadecanoyl-CoA. (S)-3-Hydroxyhexadecanoyl-CoA + NAD+ <=> 3-Oxopalmitoyl-CoA + NADH + H+ (R04737, EC 1.1.1.211, 1.1.1.35). Catalysed by 3-hydroxyacyl-CoA dehydrogenase: 109474151; enoyl-CoA hydratase / long-chain 3-hydroxyacyl-CoA dehydrogenase: 109480946.
(27) (S)-3-Hydroxyhexadecanoyl-CoA <=> trans-Hexadec-2-enoyl-CoA. (S)-3-Hydroxyhexadecanoyl-CoA <=> trans-Hexadec-2-enoyl-CoA + H2O (R04738, EC 4.2.1.17). Catalysed by enoyl-CoA hydratase: 109464975; enoyl-CoA hydratase / long-chain 3-hydroxyacyl-CoA dehydrogenase: 109480946.
(28) trans-Hexadec-2-enoyl-CoA => Palmitoyl-CoA. Palmitoyl-CoA + NADP+ <=> trans-Hexadec-2-enoyl-CoA + NADPH + H+ (R01278, EC 1.3.1.38). Catalysed by mitochondrial enoyl-[acyl-carrier protein] reductase / trans-2-enoyl-CoA reductase: 109468479.

Further reactions
  Palmitoyl-CoA => Hexadecanoic acid. Palmitoyl-CoA + H2O <=> CoA + Hexadecanoic acid (R01274, EC 3.1.2.2). Catalysed by acyl-coenzyme A thioesterase 7: 109473649.
  Malonyl-CoA + Very-long-chain acyl-CoA => Very-long-chain 3-oxoacyl-CoA. Very-long-chain acyl-CoA + Malonyl-CoA <=> Very-long-chain 3-oxoacyl-CoA + CO2 + CoA (R10825, EC 2.3.1.199). Catalysed by elongation of very long chain fatty acids protein 6: 109481369; elongation of very long chain fatty acids protein 2: 109480708; elongation of very long chain fatty acids protein 5: 109481377; elongation of very long chain fatty acids protein 4: 109476011, 109482923.
  Very-long-chain trans-2,3-dehydroacyl-CoA => Long-chain acyl-CoA. Very-long-chain acyl-CoA + NADP+ <=> Very-long-chain trans-2,3-dehydroacyl-CoA + NADPH + H+ (R10828, EC 1.3.1.93). Catalysed by very-long-chain enoyl-CoA reductase: 109486152.
  Long-chain acyl-CoA => Long-chain fatty acid. Long-chain acyl-CoA + H2O <=> Long-chain fatty acid + CoA (R09450, EC 3.1.2.2). Catalysed by acyl-coenzyme A thioesterase THEM4: 109486495; acyl-coenzyme A thioesterase 7: 109473649; acyl-coenzyme A thioesterase MBLAC2: 109478719.

Modules complete in this genome
  Fatty acid elongation in mitochondria (M00085)
